KDO(2)-lipid A biosynthesis in Sphingomicrobium lutaoense

Class: Glycolipid biosynthesis. Proteins placed by automatic annotation (unreviewed entries).

Other members. Genes: acpP (FHS50_001022, A0A839YXU7)
